Organism: Streptococcus pneumoniae D39
Source: SPNE373153Cyc 17.0 (computationally predicted pathway/genome database)

Reaction steps:
1. L-homocysteine + 5-methyl-tetrahydrofolate => L-methionine + tetrahydrofolate (EC 2.1.1.13)
   no enzyme is linked to this step in the database
2. 4 H+ + 5-methyltetrahydropteroyltri-L-glutamate + L-homocysteine => tetrahydropteroyl tri-L-glutamate + L-methionine (EC 2.1.1.14)
   enzyme: 5-methyltetrahydropteroyltriglutamate/homocysteine S-methyltransferase, encoded by metE (SPD_0510); located in cytoplasm

Genes (1): metE

Pathway name: methionine biosynthesis III

Identifier: HSERMETANA-PWY
Synonyms: homoserine methionine biosynthesis; methionine biosynthesis by sulfhydrylation
Pathway class: Methionine Biosynthesis
Part of: superpathway of methionine biosynthesis (by sulfhydrylation)
Linked pathways: L-homocysteine -> homocysteine biosynthesis
Evidence: computational
